Pathway: DNA replication - Enterococcus hirae
KEGG pathway ehr03030
Organism: Enterococcus hirae (Prokaryotes > Bacteria > Bacilli > Enterococcus)
Projected from a reference pathway through KEGG orthologs, so not all of it need apply to this organism.
Class: Genetic Information Processing > Replication and repair

A complex network of interacting proteins and enzymes is required for DNA replication. Generally, DNA replication follows a multistep enzymatic pathway. At the DNA replication fork, a DNA helicase (DnaB or MCM complex) precedes the DNA synthetic machinery and unwinds the duplex parental DNA in cooperation with the SSB or RPA. On the leading strand, replication occurs continuously in a 5 to 3 direction, whereas on the lagging strand, DNA replication occurs discontinuously by synthesis and joining of short Okazaki fragments. In prokaryotes, the leading strand replication apparatus consists of a DNA polymerase (pol III core), a sliding clamp (beta), and a clamp loader (gamma delta complex). The DNA primase (DnaG) is needed to form RNA primers. Normally, during replication of the lagging-strand DNA template, an RNA primer is removed either by an RNase H or by the 5 to 3 exonuclease activity of DNA pol I, and the DNA ligase joins the Okazaki fragments. In eukaryotes, three DNA polymerases (alpha, delta, and epsilon) have been identified. DNA primase forms a permanent complex with DNA polymerase alpha. PCNA and RFC function as a clamp and a clamp loader. FEN 1 and RNase H1 remove the RNA from the Okazaki fragments and DNA ligase I joins the DNA.

Genes
* EHR_00860: DNA polymerase III, epsilon subunit [K02342; EC 2.7.7.7]
* EHR_01205: exonuclease [K02342; EC 2.7.7.7]
* EHR_07955: DNA polymerase III subunits gamma and tau [K02343; EC 2.7.7.7]
* EHR_07980: DNA polymerase III subunit delta' [K02341; EC 2.7.7.7]
* holA (EHR_12730): DNA polymerase III subunit delta [K02340; EC 2.7.7.7]
* EHR_04890: DNA polymerase III, beta subunit [K02338; EC 2.7.7.7]
* EHR_04820: replicative DNA helicase [K02314; EC 5.6.2.3]
* EHR_13655: DNA primase [K02316; EC 2.7.7.101]
* EHR_04855: single-strand binding protein [K03111]
* EHR_12200: hypothetical protein [K03469; EC 3.1.26.4]
* EHR_13385: ribonuclease HII [K03470; EC 3.1.26.4]
* EHR_08170: ribonuclease HIII [K03471; EC 3.1.26.4]
* EHR_10785: DNA ligase, NAD-dependent [K01972; EC 6.5.1.2]
